Glycine, serine and threonine metabolism in Paraburkholderia sartisoli LMG 24000
Subsystem of EMBL GEMs Paraburkholderia sartisoli LMG 24000, a genome-scale metabolic model of Paraburkholderia sartisoli LMG 24000. It holds 3 reactions and 3 genes.
The model file names no subsystems; reactions are grouped by the subsystem or pathway that their identifiers have in BiGG, VMH, KEGG or MetaCyc, so a group may be only a fragment of its pathway.

- Betaine aldehyde + H2O + Nicotinamide adenine dinucleotide → Glycine betaine + 2 H+ + Nicotinamide adenine dinucleotide - reduced in the cytosol. Betaine-aldehyde dehydrogenase (EC 1.2.1.8), encoded by WP_090535833.1 or WP_090536525.1.
- Glycine + H+ + Lipoylprotein → CO2 + S Aminomethyldihydrolipoylprotein in the cytosol. Glycine-cleavage complex (EC 1.4.4.2), no gene assigned.
- L-Serine → H+ + Pyruvate + Ammonia in the cytosol. SER AL (EC 4.3.1.19), encoded by WP_090527869.1.